Fatty acid oxidation in Comamonas terrigena FDAARGOS 394 pRIID 98
Subsystem of AGORA2 Comamonas terrigena FDAARGOS 394 pRIID 98, a genome-scale metabolic model of Comamonas terrigena FDAARGOS 394 pRIID 98, version 2.01. It holds 9 reactions and 12 genes.

- Acetyl-CoA + Butanoyl-CoA <=> 3-Oxohexanoyl-CoA + CoA in the cytosol. acetyl-CoA C-acyltransferase (butanoyl-CoA) (r) (EC 2.3.1.16), encoded by (CRM82_RS20995 or CRM82_RS05245 or CRM82_RS12865 or CRM82_RS02930 or CRM82_RS14670 or CRM82_RS00170) or (CRM82_RS20995 or CRM82_RS12865 or CRM82_RS00170 or CRM82_RS06195 or CRM82_RS14670 or CRM82_RS02930).
- Acetyl-CoA + Hexanoyl-CoA (n-C6:0CoA) <=> 3-Oxooctanoyl-CoA + CoA in the cytosol. acetyl-CoA C-acyltransferase (hexanoyl-CoA) (r) (EC 2.3.1.16), encoded by CRM82_RS00170 or CRM82_RS14670 or CRM82_RS02930 or CRM82_RS05245 or CRM82_RS20995 or CRM82_RS12865.
- Acetyl-CoA + Octanoyl-CoA (n-C8:0CoA) <=> 3-Oxodecanoyl-CoA + CoA in the cytosol. acetyl-CoA C-acyltransferase (octanoyl-CoA) (r) (EC 2.3.1.16), encoded by CRM82_RS12865 or CRM82_RS05245 or CRM82_RS20995 or CRM82_RS14670 or CRM82_RS02930 or CRM82_RS00170.
- Acetyl-CoA + Decanoyl-CoA (n-C10:0CoA) <=> 3-Oxododecanoyl-CoA + CoA in the cytosol. acetyl-CoA C-acyltransferase (decanoyl-CoA) (r) (EC 2.3.1.16), encoded by CRM82_RS20995 or CRM82_RS05245 or CRM82_RS12865 or CRM82_RS14670 or CRM82_RS02930 or CRM82_RS00170.
- Acetyl-CoA + Dodecanoyl-CoA (n-C12:0CoA) <=> 3-Oxotetradecanoyl-CoA + CoA in the cytosol. acetyl-CoA C-acyltransferase (dodecanoyl-CoA) (r) (EC 2.3.1.16), encoded by CRM82_RS14670 or CRM82_RS02930 or CRM82_RS00170 or CRM82_RS20995 or CRM82_RS05245 or CRM82_RS12865.
- Acetyl-CoA + Tetradecanoyl-CoA (n-C14:0CoA) <=> 3-oxopalmitoyl-CoA(4-) + CoA in the cytosol. acetyl-CoA C-acyltransferase (tetradecanoyl-CoA) (r) (EC 2.3.1.16), encoded by CRM82_RS05245 or CRM82_RS20995 or CRM82_RS12865 or CRM82_RS00170 or CRM82_RS02930 or CRM82_RS14670.
- Acetyl-CoA + ATP + Bicarbonate => ADP + H+ + Malonyl-CoA + phosphate in the cytosol. Acetyl Coenzyme A Carboxylase (EC 6.4.1.2), encoded by CRM82_RS14580.
- acyl carrier protein + Malonyl-CoA <=> CoA + Malonyl-[acyl-carrier protein] in the cytosol. Malonyl Coenzyme A-Acp Transacylase (EC 2.3.1.85), encoded by CRM82_RS20035.
- acyl carrier protein + Acetyl-CoA <=> Acetyl-ACP + CoA in the cytosol. Acetyl Coenzyme A Acp Transacylase (EC 2.3.1.38), encoded by (CRM82_RS20020 or CRM82_RS00525) and CRM82_RS20040.

Genes: CRM82_RS20995, CRM82_RS05245, CRM82_RS12865, CRM82_RS02930, CRM82_RS14670, CRM82_RS00170, CRM82_RS06195, CRM82_RS14580, CRM82_RS20020, CRM82_RS00525, CRM82_RS20040, CRM82_RS20035